EMBL GEMs Bacillus alkalinitrilicus DSM 22532: genome-scale metabolic model of Bacillus alkalinitrilicus DSM 22532
Built automatically with CarveMe from the RefSeq genome (Machado et al. 2018, PMID 30192979).

The model has 1490 reactions, 1062 metabolites and 950 genes. Metabolites by compartment: cytosol 753, extracellular space 157, periplasm 152.
The model file names no subsystems; reactions are grouped by the subsystem or pathway that their identifiers have in BiGG, VMH, KEGG or MetaCyc, so a group may be only a fragment of its pathway.

Subsystems (reactions, genes):
- Exchange and demand reactions: 159, 0
- Transport, Inner Membrane: 118, 58
- Cofactor and Prosthetic Group Biosynthesis: 96, 101
- Alternate Carbon Metabolism: 87, 88
- Nucleotide Salvage Pathway: 86, 57
- Glycerophospholipid metabolism: 77, 13
- Transport: 76, 81
- Cell Envelope Biosynthesis: 70, 50
- Transport, Outer Membrane Porin: 54, 2
- Membrane Lipid Metabolism: 46, 37
- Transport, extracellular: 35, 26
- Arginine and proline metabolism: 33, 35
- Reactions with no subsystem: 30, 24
- Glycolysis / Gluconeogenesis: 23, 31
- Amino acids and related molecules: 21, 20
- Purine and Pyrimidine Biosynthesis: 20, 28
- Valine, leucine, and isoleucine metabolism: 19, 21
- Tyrosine, Tryptophan, and Phenylalanine Metabolism: 19, 29
- Methionine Metabolism: 18, 15
- Murein Recycling: 16, 10
- Threonine and Lysine Metabolism: 14, 22
- Cysteine Metabolism: 13, 18
- Oxidative Phosphorylation: 13, 17
- Transport, Outer Membrane: 12, 1
- Murein Biosynthesis: 12, 6
- Pentose phosphate pathway: 11, 15
- Pyruvate metabolism: 10, 17
- Inorganic Ion Transport and Metabolism: 10, 7
- Folate Metabolism: 10, 10
- Membrane Metabolism: 10, 1
- Nitrogen metabolism: 9, 7
- Glycine and Serine Metabolism: 9, 15
- Citric Acid Cycle: 8, 14
- Carbohydrates and related molecules: 8, 7
- Tyrosine metabolism: 7, 4
- Alanine and Aspartate Metabolism: 7, 14
- Valine, leucine and isoleucine degradation: 7, 9
- Central Metabolism: 7, 7
- Anaplerotic Reactions: 7, 9
- Nucleotides and nucleic acids: 7, 5
- 4 hydroxyphenylacetate catabolism: 6, 3
- Lipids: 6, 7
- Amino Acid Metabolism: 6, 6
- Histidine metabolism: 6, 8
- Aromatic Compounds Degradation, B Ketoadipate pathway: 5, 1
- Butanoate metabolism: 5, 8
- Aromatic Compound degradation: 5, 5
- Aromatic Compounds Degradation, Toluene Pathway: 5, 4
- Coenzymes and prosthetic groups: 5, 5
- Vitamins and Cofactor Biosynthesis: 5, 5
- Energy Metabolism: 5, 4
- Glutamate metabolism: 5, 8
- Nucleotide Metabolism: 4, 4
- Sulfur metabolism: 4, 2
- Methylglyoxal Metabolism: 4, 9
- Fatty acid activation: 4, 7
- Fatty Acid Metabolism: 4, 0
- Phosphate and sulfur: 4, 3
- NAD Metabolism: 4, 3
- Lipopolysaccharide Biosynthesis / Recycling: 4, 0
- Glycolysis: 3, 2
- Fatty Acid Degradation: 3, 10
- Lysine biosynthesis: 3, 2
- Nucleotides: 3, 3
- Glycerolipid metabolism: 3, 4
- Purine metabolism: 3, 3
- Other Amino Acid Metabolism: 3, 3
- Membrane bioenergetics: 3, 5
- Pyrimidine metabolism: 3, 3
- Pyrimidine catabolism: 3, 3
- Glyoxylate and dicarboxylate metabolism: 3, 4
- Glyoxylate Metabolism: 3, 4
- Glycine, serine, alanine, and threonine metabolism: 3, 2
- TCA cycle: 3, 9
- Propanoate metabolism: 2, 5
- Redox Metabolism: 2, 2
- Glycine, serine and threonine metabolism: 2, 3
- Secondary transporters: 2, 0
- Folate biosynthesis: 2, 2
- Riboflavin metabolism: 2, 3
- Fatty acid synthesis: 2, 0
- Fructose and mannose metabolism: 2, 3
- Photosynthesis: 2, 1
- Galactose metabolism: 2, 0
- Glutathione metabolism: 2, 4
- Biomass and maintenance functions: 2, 3
- Gluconeogenesis: 2, 1
- Benzoate degradation: 1, 4
- Urea cycle and metabolism of amino groups: 1, 1
- Vitamins & Cofactor Biosynthesis: 1, 2
- Alternate Carbon, Butanediol Metabolism: 1, 7
- Purine metabolism (De novo): 1, 2
- ATP-driven transport: 1, 3
- Alternate Carbon and Nitrogen source, Amines and Polyamines Metabolism: 1, 1
- Putative Transporters: 1, 0
- Methane metabolism: 1, 3
- Respiratory chain: 1, 0
- One carbon pool by folate: 1, 2
- Calvin cycle/Pentose phosphate pathway: 1, 1
- Nitrite metabolism: 1, 1
- Terpenoid backbone biosynthesis: 1, 2
- Channel-type facilitator: 1, 6
- Starch and sucrose metabolism: 1, 2
- Inositol phosphate metabolism: 1, 0
- 1 2 Propanediol Catabolism: 1, 1
- Inositol Metabolism: 1, 1
- Nitrate Reduction Pathway: 1, 0
- Respiration: 1, 1
- Starch metabolism: 1, 1
- Raffinose Metabolism: 1, 2
- Cofactor Metabolism: 1, 1
- Glycogen and sucrose metabolism: 1, 0
- Alanine, aspartate and glutamate metabolism: 1, 0
- Oxidoreduction of electron transfer metabolites: 1, 1
- SUCC transport: 1, 1
- Cofactor and Prosthetic Group Metabolism: 1, 5
- Thiamine metabolism: 1, 1
- Tryptophan metabolism: 1, 4
- Aminosugar metabolism: 1, 1

Biomass reaction Biomass reaction: 0.000215957 10-Formyltetrahydrofolate + 0.497466 L-Alanine + 0.000215957 S-Adenosyl-L-methionine + 0.286451 L-Arginine + 0.233442 L-Asparagine + 0.233442 L-Aspartate + 52.4155 ATP + 0.00504062 Calcium + 0.00504062 Chloride + 0.000557809 Coenzyme A + 9.68419e-05 Co2+ + 0.129292 CTP + 0.000686609 Cu2+ + 0.0886878 L-Cysteine + 0.0253397 DATP + 0.0261638 DCTP + 0.0261638 DGTP + 0.0253397 DTTP + 0.000215957 Flavin adenine dinucleotide oxidized + 0.00650293 Fe2+ + 0.00756142 Fe3+ + 0.254849 L-Glutamine + 0.254849 L-Glutamate + 0.59329 Glycine + 0.208303 GTP + 47.0666 H2O + 0.0917461 L-Histidine + 0.281354 L-Isoleucine + 0.189029 Potassium + 0.436303 L-Leucine + 0.332324 L-Lysine + 0.148832 L-Methionine + 0.00840103 Magnesium + 0.000215957 5,10-Methylenetetrahydrofolate + 0.000669178 Mn2+ + 9.68419e-05 Menaquinol 8 + 0.00177318 Nicotinamide adenine dinucleotide + 0.000432883 Nicotinamide adenine dinucleotide phosphate + 0.179414 L-Phenylalanine + 0.214074 L-Proline + 0.000215957 Pyridoxal 5'-phosphate + 0.000215957 Riboflavin + 0.208977 L-Serine + 0.004201 Sulfate + 0.000215957 5,6,7,8-Tetrahydrofolate + 0.000215957 Thiamine diphosphate + 0.245675 L-Threonine + 0.0550478 L-Tryptophan + 0.133541 L-Tyrosine + 0.0968419 Undecaprenyl-diphospho-N-acetylmuramoyl-(N-acetylglucosamine)-L-ala-D-glu-meso-2,6-diaminopimeloyl-D-ala-D-ala + 0.139553 UTP + 0.409798 L-Valine + 0.000330231 Zinc => 52.2462 ADP + 52.2462 H+ + 52.242 Phosphate + 0.749462 Diphosphate